MapMan bin: DNA damage response > nucleotide excision repair (NER) > XPF-ERCC1 DNA repair endonuclease complex > scaffolding component ERCC1
Species: Lotus japonicus
Database: MapMan bin assignment (PLAZA 5.0)
Identifier: 14.6.4.2
Parent bin: DNA damage response > nucleotide excision repair (NER) > XPF-ERCC1 DNA repair endonuclease complex

Genes assigned to this bin (1):
- Lj5g0026498
